Pathway: Monobactam biosynthesis - Zobellia laminariae
KEGG pathway zla00261
Organism: Zobellia laminariae (Prokaryotes > Bacteria > Bacteroidota > Zobellia)
Derived from the reference map by orthology, which does not show that the pathway is active here.
Only part of this genome's gene assignments is listed here.
Class: Metabolism > Biosynthesis of other secondary metabolites

Reactions
Sulfate => Adenylyl sulfate. ATP + Sulfate <=> Diphosphate + Adenylyl sulfate (R00529, EC 2.7.7.4). Catalysed by sulfate adenylyltransferase subunit 1: Q5W13_04110; sulfate adenylyltransferase subunit 2: cysD (Q5W13_04115).
Pyruvate + L-Aspartate 4-semialdehyde => (2S,4S)-4-Hydroxy-2,3,4,5-tetrahydrodipicolinate. L-Aspartate 4-semialdehyde + Pyruvate <=> (2S,4S)-4-Hydroxy-2,3,4,5-tetrahydrodipicolinate + H2O (R10147, EC 4.3.3.7). Catalysed by 4-hydroxy-tetrahydrodipicolinate synthase: Q5W13_00110.
(2S,4S)-4-Hydroxy-2,3,4,5-tetrahydrodipicolinate => 2,3,4,5-Tetrahydrodipicolinate. 2,3,4,5-Tetrahydrodipicolinate + NAD+ + H2O <=> (2S,4S)-4-Hydroxy-2,3,4,5-tetrahydrodipicolinate + NADH + H+ (R04198, EC 1.17.1.8). Catalysed by 4-hydroxy-tetrahydrodipicolinate reductase: dapB (Q5W13_23870).
(2S,4S)-4-Hydroxy-2,3,4,5-tetrahydrodipicolinate => 2,3,4,5-Tetrahydrodipicolinate. 2,3,4,5-Tetrahydrodipicolinate + NADP+ + H2O <=> (2S,4S)-4-Hydroxy-2,3,4,5-tetrahydrodipicolinate + NADPH + H+ (R04199, EC 1.17.1.8). Catalysed by 4-hydroxy-tetrahydrodipicolinate reductase: dapB.
